Organism: Homo sapiens
Modification: phosphorylation
Evidence: text mining, prediction, high-throughput screens or automatic expansion of pathway diagrams; not curated as such by hand; the effect may be indirect

Proteins and sites reported downstream:
CAAP1: Ser312 [KEA; PMID 17570479]
CDK2: Thr160 [REACH; PMID 25360622]
CHEK1: Ser301 [PhosphoNetworks]
CTTN: Thr364 [PhosphoNetworks]; Ser368 [PhosphoNetworks]; Ser381 [PhosphoNetworks]
KCTD15: Ser35 [KEA; PMID 17570479]
YLPM1: Ser634 [KEA; PMID 17570479]

Upstream protein: CDK3
Protein name: Cyclin-dependent kinase 3